# Cysteine and methionine metabolism - Exiguobacterium sp. U13-1
KEGG pathway exu00270
Organism: Exiguobacterium sp. U13-1 (Prokaryotes > Bacteria > Bacilli > Exiguobacterium)
Derived from the reference map by orthology, which does not show that the pathway is active here.
Class: Metabolism > Amino acid metabolism

Cysteine and methionine are sulfur-containing amino acids. Cysteine is synthesized from serine through different pathways in different organism groups. In bacteria and plants, cysteine is converted from serine (via acetylserine) by transfer of hydrogen sulfide. In animals, methionine-derived homocysteine is used as sulfur source and its condensation product with serine (cystathionine) is converted to cysteine. Cysteine is metabolized to pyruvate in multiple routes. Methionine is an essential amino acid, which animals cannot synthesize. In bacteria and plants, methionine is synthesized from aspartate. S-Adenosylmethionine (SAM), synthesized from methionine and ATP, is a methyl group donor in many important transfer reactions including DNA methylation for regulation of gene expression. SAM may also be used to regenerate methionine in the methionine salvage pathway.

Methionine salvage pathway (module M00034, complete in this genome):
Step 1: L-Methionine => S-Adenosyl-L-methionine. Orthophosphate + Diphosphate + S-Adenosyl-L-methionine <=> ATP + L-Methionine + H2O (R00177, EC 2.5.1.6). Catalysed by S-adenosylmethionine synthetase: ESP131_14715.
Step 2: S-Adenosyl-L-methionine => S-Adenosylmethioninamine. S-Adenosyl-L-methionine + H+ <=> S-Adenosylmethioninamine + CO2 (R00178, EC 4.1.1.50). Catalysed by S-adenosylmethionine decarboxylase: ESP131_14295.
Step 3: S-Adenosylmethioninamine => 5'-Methylthioadenosine. S-Adenosylmethioninamine + Putrescine <=> 5'-Methylthioadenosine + Spermidine (R01920, EC 2.5.1.16). Catalysed by spermidine synthase: ESP131_03720.
Step 4: 5'-Methylthioadenosine => 5-Methylthio-D-ribose. 5'-Methylthioadenosine + H2O <=> Adenine + 5-Methylthio-D-ribose (R01401, EC 3.2.2.9). Catalysed by adenosylhomocysteine nucleosidase: ESP131_13650, ESP131_09285.
Step 5: 5-Methylthio-D-ribose => S-Methyl-5-thio-D-ribose 1-phosphate. ATP + 5-Methylthio-D-ribose <=> ADP + S-Methyl-5-thio-D-ribose 1-phosphate (R04143, EC 2.7.1.100). Catalysed by 5-methylthioribose kinase: ESP131_04660.
- Alternative to steps 4-5: 5'-Methylthioadenosine => S-Methyl-5-thio-D-ribose 1-phosphate. 5'-Methylthioadenosine + Orthophosphate <=> Adenine + S-Methyl-5-thio-D-ribose 1-phosphate (R01402, EC 2.4.2.28). Catalysed by purine-nucleoside/S-methyl-5'-thioadenosine phosphorylase / adenosine deaminase: ESP131_13115.
Step 6: S-Methyl-5-thio-D-ribose 1-phosphate <=> S-Methyl-5-thio-D-ribulose 1-phosphate (R04420, EC 5.3.1.23). Catalysed by methylthioribose-1-phosphate isomerase: ESP131_04665.
Step 7: S-Methyl-5-thio-D-ribulose 1-phosphate => 2,3-Diketo-5-methylthiopentyl-1-phosphate. S-Methyl-5-thio-D-ribulose 1-phosphate <=> 2,3-Diketo-5-methylthiopentyl-1-phosphate + H2O (R07392, EC 4.2.1.109). Catalysed by methylthioribulose-1-phosphate dehydratase: ESP131_04645.
Step 8: 2,3-Diketo-5-methylthiopentyl-1-phosphate <=> 2-Hydroxy-3-keto-5-methylthiopentenyl-1-phosphate (R07393, EC 5.3.2.5). Catalysed by 2,3-diketo-5-methylthiopentyl-1-phosphate enolase: ESP131_04655.
Step 9: 2-Hydroxy-3-keto-5-methylthiopentenyl-1-phosphate => 1,2-Dihydroxy-5-(methylthio)pent-1-en-3-one. 2-Hydroxy-3-keto-5-methylthiopentenyl-1-phosphate + H2O <=> 1,2-Dihydroxy-5-(methylthio)pent-1-en-3-one + Orthophosphate (R07394, EC 3.1.3.87). Catalysed by 2-hydroxy-3-keto-5-methylthiopentenyl-1-phosphate phosphatase: ESP131_04650.
Step 10: 1,2-Dihydroxy-5-(methylthio)pent-1-en-3-one => 4-Methylthio-2-oxobutanoic acid. 1,2-Dihydroxy-5-(methylthio)pent-1-en-3-one + Oxygen <=> 4-Methylthio-2-oxobutanoic acid + Formate (R07364, EC 1.13.11.54). Catalysed by 1,2-dihydroxy-3-keto-5-methylthiopentene dioxygenase: ESP131_04640.
Step 11: 4-Methylthio-2-oxobutanoic acid <=> L-Methionine. L-Glutamine + 4-Methylthio-2-oxobutanoic acid <=> 2-Oxoglutaramate + L-Methionine (R12507, EC 2.6.1.117). Catalysed by L-glutamine---4-(methylsulfanyl)-2-oxobutanoate aminotransferase: ESP131_15995.

Cysteine biosynthesis, methionine => cysteine (module M00609, complete in this genome):
Step 1: L-Methionine => S-Adenosyl-L-methionine. Reaction R00177 (ESP131_14715), as in step 1 of module M00034.
Step 2: S-Adenosyl-L-methionine <=> S-Adenosyl-L-homocysteine (R10404, EC 2.1.1.-). Catalysed by putative AdoMet-dependent methyltransferase: ESP131_15025.
Step 3: S-Adenosyl-L-homocysteine => S-Ribosyl-L-homocysteine. S-Adenosyl-L-homocysteine + H2O <=> S-Ribosyl-L-homocysteine + Adenine (R00194, EC 3.2.2.9). Catalysed by adenosylhomocysteine nucleosidase: ESP131_13650, ESP131_09285.
Step 4: S-Ribosyl-L-homocysteine => L-Homocysteine. S-Ribosyl-L-homocysteine <=> (S)-4,5-Dihydroxypentane-2,3-dione + L-Homocysteine (R01291, EC 4.4.1.21). Catalysed by S-ribosylhomocysteine lyase: ESP131_15020.
Step 5: L-Homocysteine => L-Cystathionine. O-Acetyl-L-serine + L-Homocysteine <=> L-Cystathionine + Acetate (R10305, EC 2.5.1.134). Catalysed by cystathionine beta-synthase (O-acetyl-L-serine): ESP131_15015.
Step 6: L-Cystathionine <=> L-Cysteine. L-Cystathionine + H2O <=> L-Cysteine + Ammonia + 2-Oxobutanoate (R01001, EC 4.4.1.1). Catalysed by cystathionine gamma-lyase / homocysteine desulfhydrase: ESP131_15010.

Cysteine biosynthesis, serine => cysteine (module M00021, complete in this genome):
Step 1: L-Serine <=> O-Acetyl-L-serine. L-Serine + Acetyl-CoA <=> O-Acetyl-L-serine + CoA (R00586, EC 2.3.1.30). Catalysed by serine O-acetyltransferase: ESP131_02755.
Step 2: O-Acetyl-L-serine + Hydrogen sulfide => L-Cysteine. O-Acetyl-L-serine + Hydrogen sulfide <=> L-Cysteine + Acetate (R00897, EC 2.5.1.47). Catalysed by cysteine synthase: ESP131_02605.

Further reactions:
- L-Aspartate => 4-Phospho-L-aspartate. ATP + L-Aspartate <=> ADP + 4-Phospho-L-aspartate (R00480, EC 2.7.2.4). Catalysed by aspartate kinase: ESP131_04990.
- 4-Phospho-L-aspartate => L-Aspartate 4-semialdehyde. L-Aspartate 4-semialdehyde + Orthophosphate + NADP+ <=> 4-Phospho-L-aspartate + NADPH + H+ (R02291, EC 1.2.1.11). Catalysed by aspartate-semialdehyde dehydrogenase: ESP131_04995.
- L-Cystathionine => L-Homocysteine. L-Cystathionine + H2O <=> L-Homocysteine + Ammonia + Pyruvate (R01286, EC 4.4.1.13). Catalysed by cysteine-S-conjugate beta-lyase: ESP131_11975.
- S-Adenosyl-L-methionine => S-Adenosyl-L-homocysteine. S-Adenosyl-L-methionine + DNA cytosine <=> S-Adenosyl-L-homocysteine + 5-Methylcytosine in DNA (R04858, EC 2.1.1.37). Catalysed by DNA (cytosine-5)-methyltransferase 1: ESP131_04045, ESP131_01700.
- 1,2-Dihydroxy-5-(methylthio)pent-1-en-3-one => 3-(Methylthio)propanoate. 1,2-Dihydroxy-5-(methylthio)pent-1-en-3-one + Oxygen <=> 3-(Methylthio)propanoate + Formate + CO (R07363, EC 1.13.11.53). Catalysed by 1,2-dihydroxy-3-keto-5-methylthiopentene dioxygenase: ESP131_04640.
- L-Homocysteine => L-Methionine. S-Methyl-L-methionine + L-Homocysteine <=> 2 L-Methionine (R11063, EC 2.1.1.10). Catalysed by homocysteine S-methyltransferase: ESP131_01890.
- 2-Oxobutanoate <=> (S)-2-Aminobutanoate. (S)-2-Aminobutanoate + 2-Oxoglutarate <=> 2-Oxobutanoate + L-Glutamate (R10991, EC 2.6.1.42). Catalysed by branched-chain amino acid aminotransferase: ESP131_05015.
- L-Cysteine <=> Pyruvate. L-Cysteine + H2O <=> Hydrogen sulfide + Pyruvate + Ammonia (R00782, EC 4.4.1.1, 4.4.1.13). Catalysed by cysteine-S-conjugate beta-lyase: ESP131_11975; cystathionine gamma-lyase / homocysteine desulfhydrase: ESP131_15010.
- 3-Sulfino-L-alanine => 3-Sulfinylpyruvate. 3-Sulfino-L-alanine + 2-Oxoglutarate <=> 3-Sulfinylpyruvate + L-Glutamate (R02619, EC 2.6.1.1). Catalysed by aspartate aminotransferase: ESP131_12200.
- Mercaptopyruvate => 3-Mercaptolactate. 3-Mercaptolactate + NAD+ <=> Mercaptopyruvate + NADH + H+ (R03104, EC 1.1.1.27). Catalysed by L-lactate dehydrogenase: ESP131_06965.
- Mercaptopyruvate => Pyruvate. Mercaptopyruvate + Thioredoxin <=> Hydrogen sulfide + Pyruvate + Thioredoxin disulfide (R03105, EC 2.8.1.2). Catalysed by thiosulfate/3-mercaptopyruvate sulfurtransferase: ESP131_06010.
- L-Cysteine <=> Mercaptopyruvate. L-Cysteine + 2-Oxoglutarate <=> Mercaptopyruvate + Glutamate (R00896, EC 2.6.1.1). Catalysed by aspartate aminotransferase: ESP131_12200.
- L-Cysteate <=> 3-Sulfopyruvate. L-Cysteate + 2-Oxoglutarate <=> 3-Sulfopyruvate + L-Glutamate (R02433, EC 2.6.1.1). Catalysed by aspartate aminotransferase: ESP131_12200.
- L-Cystine => Thiocysteine. L-Cystine + H2O <=> Pyruvate + Ammonia + Thiocysteine (R02408, EC 4.4.1.1, 4.4.1.13). Catalysed by cysteine-S-conjugate beta-lyase: ESP131_11975; cystathionine gamma-lyase / homocysteine desulfhydrase: ESP131_15010.
- L-Serine => Dehydroalanine. L-Serine <=> Dehydroalanine + H2O (R00590, EC 4.3.1.17). Catalysed by L-serine dehydratase: ESP131_12895, ESP131_12900.
- O-Phospho-L-serine <=> 3-Phosphonooxypyruvate. O-Phospho-L-serine + 2-Oxoglutarate <=> 3-Phosphonooxypyruvate + L-Glutamate (R04173, EC 2.6.1.52). Catalysed by phosphoserine aminotransferase: ESP131_11740.
- 3-Phosphonooxypyruvate <=> 3-Phospho-D-glycerate. 3-Phospho-D-glycerate + NAD+ <=> 3-Phosphonooxypyruvate + NADH + H+ (R01513, EC 1.1.1.95). Catalysed by D-3-phosphoglycerate dehydrogenase / 2-oxoglutarate reductase: ESP131_11745.
- O-Phospho-L-serine => L-Cysteine. O-Phospho-L-serine + Hydrogen sulfide <=> L-Cysteine + Orthophosphate (R07274, EC 2.5.1.47). Catalysed by cysteine synthase: ESP131_02605.
- L-Methionine S-oxide => L-Methionine. L-Methionine + Thioredoxin disulfide + H2O <=> L-Methionine S-oxide + Thioredoxin (R02025, EC 1.8.4.14). Catalysed by L-methionine (R)-S-oxide reductase: ESP131_14465.
- (2R)-3-Sulfolactate <=> 3-Sulfopyruvate. (2R)-3-Sulfolactate + NAD+ <=> 3-Sulfopyruvate + NADH + H+ (R07136, EC 1.1.1.37). Catalysed by malate dehydrogenase: ESP131_14340.

Modules complete in this genome:
- Cysteine biosynthesis, serine => cysteine (M00021)
- Methionine salvage pathway (M00034)
- Cysteine biosynthesis, methionine => cysteine (M00609)
